Protein lipoylation via exogenous pathway in Owenweeksia hongkongensis DSM 17368

Class: Protein modification. Proteins placed by automatic annotation (unreviewed entries).

Sub-pathway: protein N(6)-(lipoyl)lysine from lipoate
Step 1 of 2: lipoate--protein ligase (EC 6.3.1.20). Genes: Oweho_0503 (G8QZS5), Oweho_1066 (G8R4I4)
  L-lysyl-[lipoyl-carrier protein] + (R)-lipoate + ATP = N(6)-[(R)-lipoyl]-L-lysyl-[lipoyl-carrier protein] + AMP + diphosphate + H(+) [RHEA:49288]
